MapMan bin: Chromatin organisation > post-translational histone modification > histone deacetylation > HD1 histone deacetylase family > class-I histone deacetylase activities > HDA9-PWR deacetylation complex
Species: Davidia involucrata
Database: MapMan bin assignment (PLAZA 5.0)
Identifier: 12.3.2.1.1.1
Parent bin: Chromatin organisation > post-translational histone modification > histone deacetylation > HD1 histone deacetylase family > class-I histone deacetylase activities
Child terms with annotated genes: Chromatin organisation > post-translational histone modification > histone deacetylation > HD1 histone deacetylase family > class-I histone deacetylase activities > HDA9-PWR deacetylation complex > deacetylase component HDA9 (1); Chromatin organisation > post-translational histone modification > histone deacetylation > HD1 histone deacetylase family > class-I histone deacetylase activities > HDA9-PWR deacetylation complex > component PWR (2); Chromatin organisation > post-translational histone modification > histone deacetylation > HD1 histone deacetylase family > class-I histone deacetylase activities > HDA9-PWR deacetylation complex > component HOS15 (3)

Chromatin organisation > post-translational histone modification > histone deacetylation > HD1 histone deacetylase family > class-I histone deacetylase activities > HDA9-PWR deacetylation complex > deacetylase component HDA9 (1):
Dinv42581

Chromatin organisation > post-translational histone modification > histone deacetylation > HD1 histone deacetylase family > class-I histone deacetylase activities > HDA9-PWR deacetylation complex > component PWR (2):
Dinv31359 Dinv11794

Chromatin organisation > post-translational histone modification > histone deacetylation > HD1 histone deacetylase family > class-I histone deacetylase activities > HDA9-PWR deacetylation complex > component HOS15 (3):
Dinv35913, Dinv26878, Dinv39256
